Pathway: Fatty acid biosynthesis - Telluria mixta
KEGG pathway tmj00061
Organism: Telluria mixta (Prokaryotes > Bacteria > Betaproteobacteria > Telluria)
Genes are placed on KEGG's reference pathway by orthology. The organism may not use every step.
Class: Metabolism > Lipid metabolism

Fatty acid biosynthesis, elongation (module M00083, complete in this genome):
(1) Acetyl-[acyl-carrier protein] + Malonyl-[acyl-carrier protein] => Acetoacetyl-[acp]. Acetyl-[acyl-carrier protein] + Malonyl-[acyl-carrier protein] <=> Acetoacetyl-[acp] + CO2 + Acyl-carrier protein (R04355, EC 2.3.1.179, 2.3.1.41). Catalysed by 3-oxoacyl-[acyl-carrier-protein] synthase I: P0M04_21395; 3-oxoacyl-[acyl-carrier-protein] synthase II: fabF (P0M04_14095), fabF (P0M04_19170), P0M04_21410, P0M04_31615.
(2) Acetoacetyl-[acp] <=> (3R)-3-Hydroxybutanoyl-[acyl-carrier protein]. (3R)-3-Hydroxybutanoyl-[acyl-carrier protein] + NADP+ <=> Acetoacetyl-[acp] + NADPH + H+ (R04533, EC 1.1.1.100). Catalysed by 3-oxoacyl-[acyl-carrier protein] reductase: P0M04_17915, fabG (P0M04_19160), fabG (P0M04_21405), P0M04_28790, P0M04_29130, fabG (P0M04_31585).
(3) (3R)-3-Hydroxybutanoyl-[acyl-carrier protein] <=> But-2-enoyl-[acyl-carrier protein]. (3R)-3-Hydroxybutanoyl-[acyl-carrier protein] <=> But-2-enoyl-[acyl-carrier protein] + H2O (R04428, EC 4.2.1.59). Catalysed by 3-hydroxyacyl-[acyl-carrier-protein] dehydratase: fabZ (P0M04_21800).
(4) But-2-enoyl-[acyl-carrier protein] <=> Butyryl-[acp]. Butyryl-[acp] + NAD+ <=> But-2-enoyl-[acyl-carrier protein] + NADH + H+ (R04429, EC 1.3.1.9). Catalysed by enoyl-[acyl-carrier protein] reductase I: fabI (P0M04_22650). Alternatively: Butyryl-[acp] + NADP+ <=> But-2-enoyl-[acyl-carrier protein] + NADPH + H+ (R04430, EC 1.3.1.10). Catalysed by enoyl-[acyl-carrier protein] reductase I: fabI.
(5) Butyryl-[acp] + Malonyl-[acyl-carrier protein] => 3-Oxohexanoyl-[acp]. Butyryl-[acp] + Malonyl-[acyl-carrier protein] <=> 3-Oxohexanoyl-[acp] + CO2 + Acyl-carrier protein (R04952, EC 2.3.1.179, 2.3.1.41). Catalysed by 3-oxoacyl-[acyl-carrier-protein] synthase I: P0M04_21395; 3-oxoacyl-[acyl-carrier-protein] synthase II: fabF, P0M04_21410, P0M04_31615.
(6) 3-Oxohexanoyl-[acp] <=> (3R)-3-Hydroxyhexanoyl-[acyl-carrier protein]. (3R)-3-Hydroxyhexanoyl-[acyl-carrier protein] + NADP+ <=> 3-Oxohexanoyl-[acp] + NADPH + H+ (R04953, EC 1.1.1.100). Catalysed by 3-oxoacyl-[acyl-carrier protein] reductase: P0M04_17915, fabG, P0M04_28790, P0M04_29130.
(7) (3R)-3-Hydroxyhexanoyl-[acyl-carrier protein] <=> trans-Hex-2-enoyl-[acp]. (3R)-3-Hydroxyhexanoyl-[acyl-carrier protein] <=> trans-Hex-2-enoyl-[acp] + H2O (R04954, EC 4.2.1.59). Catalysed by 3-hydroxyacyl-[acyl-carrier-protein] dehydratase: fabZ.
(8) trans-Hex-2-enoyl-[acp] <=> Hexanoyl-[acp]. Hexanoyl-[acp] + NAD+ <=> trans-Hex-2-enoyl-[acp] + NADH + H+ (R04955, EC 1.3.1.9). Catalysed by enoyl-[acyl-carrier protein] reductase I: fabI. Alternatively: Hexanoyl-[acp] + NADP+ <=> trans-Hex-2-enoyl-[acp] + NADPH + H+ (R04956, EC 1.3.1.10). Catalysed by enoyl-[acyl-carrier protein] reductase I: fabI.
(9) Hexanoyl-[acp] + Malonyl-[acyl-carrier protein] => 3-Oxooctanoyl-[acp]. Hexanoyl-[acp] + Malonyl-[acyl-carrier protein] <=> 3-Oxooctanoyl-[acp] + CO2 + Acyl-carrier protein (R04957, EC 2.3.1.179, 2.3.1.41). Catalysed by 3-oxoacyl-[acyl-carrier-protein] synthase I: P0M04_21395; 3-oxoacyl-[acyl-carrier-protein] synthase II: fabF, P0M04_21410, P0M04_31615.
(10) 3-Oxooctanoyl-[acp] <=> (3R)-3-Hydroxyoctanoyl-[acyl-carrier protein]. (3R)-3-Hydroxyoctanoyl-[acyl-carrier protein] + NADP+ <=> 3-Oxooctanoyl-[acp] + NADPH + H+ (R04536, EC 1.1.1.100). Catalysed by 3-oxoacyl-[acyl-carrier protein] reductase: P0M04_17915, fabG, P0M04_28790, P0M04_29130.
(11) (3R)-3-Hydroxyoctanoyl-[acyl-carrier protein] <=> trans-Oct-2-enoyl-[acp]. (3R)-3-Hydroxyoctanoyl-[acyl-carrier protein] <=> trans-Oct-2-enoyl-[acp] + H2O (R04537, EC 4.2.1.59). Catalysed by 3-hydroxyacyl-[acyl-carrier-protein] dehydratase: fabZ.
(12) trans-Oct-2-enoyl-[acp] <=> Octanoyl-[acp]. Octanoyl-[acp] + NAD+ <=> trans-Oct-2-enoyl-[acp] + NADH + H+ (R04958, EC 1.3.1.9). Catalysed by enoyl-[acyl-carrier protein] reductase I: fabI. Alternatively: Octanoyl-[acp] + NADP+ <=> trans-Oct-2-enoyl-[acp] + NADPH + H+ (R04959, EC 1.3.1.10). Catalysed by enoyl-[acyl-carrier protein] reductase I: fabI.
(13) Octanoyl-[acp] + Malonyl-[acyl-carrier protein] => 3-Oxodecanoyl-[acp]. Octanoyl-[acp] + Malonyl-[acyl-carrier protein] <=> 3-Oxodecanoyl-[acp] + CO2 + Acyl-carrier protein (R04960, EC 2.3.1.179, 2.3.1.41). Catalysed by 3-oxoacyl-[acyl-carrier-protein] synthase I: P0M04_21395; 3-oxoacyl-[acyl-carrier-protein] synthase II: fabF, P0M04_21410, P0M04_31615.
(14) 3-Oxodecanoyl-[acp] <=> (3R)-3-Hydroxydecanoyl-[acyl-carrier protein]. (3R)-3-Hydroxydecanoyl-[acyl-carrier protein] + NADP+ <=> 3-Oxodecanoyl-[acp] + NADPH (R04534, EC 1.1.1.100). Catalysed by 3-oxoacyl-[acyl-carrier protein] reductase: P0M04_17915, fabG, P0M04_28790, P0M04_29130.
(15) (3R)-3-Hydroxydecanoyl-[acyl-carrier protein] <=> trans-Dec-2-enoyl-[acp]. (3R)-3-Hydroxydecanoyl-[acyl-carrier protein] <=> trans-Dec-2-enoyl-[acp] + H2O (R04535, EC 4.2.1.59). Catalysed by 3-hydroxyacyl-[acyl-carrier-protein] dehydratase: fabZ.
(16) trans-Dec-2-enoyl-[acp] <=> Decanoyl-[acp]. Decanoyl-[acp] + NAD+ <=> trans-Dec-2-enoyl-[acp] + NADH + H+ (R04961, EC 1.3.1.9). Catalysed by enoyl-[acyl-carrier protein] reductase I: fabI. Alternatively: Decanoyl-[acp] + NADP+ <=> trans-Dec-2-enoyl-[acp] + NADPH + H+ (R04962, EC 1.3.1.10). Catalysed by enoyl-[acyl-carrier protein] reductase I: fabI.
(17) Decanoyl-[acp] + Malonyl-[acyl-carrier protein] => 3-Oxododecanoyl-[acp]. Decanoyl-[acp] + Malonyl-[acyl-carrier protein] <=> 3-Oxododecanoyl-[acp] + CO2 + Acyl-carrier protein (R04963, EC 2.3.1.179, 2.3.1.41). Catalysed by 3-oxoacyl-[acyl-carrier-protein] synthase I: P0M04_21395; 3-oxoacyl-[acyl-carrier-protein] synthase II: fabF, P0M04_21410, P0M04_31615.
(18) 3-Oxododecanoyl-[acp] <=> (3R)-3-Hydroxydodecanoyl-[acyl-carrier protein]. (3R)-3-Hydroxydodecanoyl-[acyl-carrier protein] + NADP+ <=> 3-Oxododecanoyl-[acp] + NADPH + H+ (R04964, EC 1.1.1.100). Catalysed by 3-oxoacyl-[acyl-carrier protein] reductase: P0M04_17915, fabG, P0M04_28790, P0M04_29130.
(19) (3R)-3-Hydroxydodecanoyl-[acyl-carrier protein] <=> trans-Dodec-2-enoyl-[acp]. (3R)-3-Hydroxydodecanoyl-[acyl-carrier protein] <=> trans-Dodec-2-enoyl-[acp] + H2O (R04965, EC 4.2.1.59). Catalysed by 3-hydroxyacyl-[acyl-carrier-protein] dehydratase: fabZ.
(20) trans-Dodec-2-enoyl-[acp] <=> Dodecanoyl-[acyl-carrier protein]. Dodecanoyl-[acyl-carrier protein] + NAD+ <=> trans-Dodec-2-enoyl-[acp] + NADH + H+ (R04724, EC 1.3.1.9). Catalysed by enoyl-[acyl-carrier protein] reductase I: fabI. Alternatively: Dodecanoyl-[acyl-carrier protein] + NADP+ <=> trans-Dodec-2-enoyl-[acp] + NADPH + H+ (R04725, EC 1.3.1.10). Catalysed by enoyl-[acyl-carrier protein] reductase I: fabI.
(21) Dodecanoyl-[acyl-carrier protein] + Malonyl-[acyl-carrier protein] => 3-Oxotetradecanoyl-[acp]. Dodecanoyl-[acyl-carrier protein] + Malonyl-[acyl-carrier protein] <=> 3-Oxotetradecanoyl-[acp] + CO2 + Acyl-carrier protein (R04726, EC 2.3.1.179, 2.3.1.41). Catalysed by 3-oxoacyl-[acyl-carrier-protein] synthase I: P0M04_21395; 3-oxoacyl-[acyl-carrier-protein] synthase II: fabF, P0M04_21410, P0M04_31615.
(22) 3-Oxotetradecanoyl-[acp] <=> (3R)-3-Hydroxytetradecanoyl-[acyl-carrier protein]. (3R)-3-Hydroxytetradecanoyl-[acyl-carrier protein] + NADP+ <=> 3-Oxotetradecanoyl-[acp] + NADPH + H+ (R04566, EC 1.1.1.100). Catalysed by 3-oxoacyl-[acyl-carrier protein] reductase: P0M04_17915, fabG, P0M04_28790, P0M04_29130.
(23) (3R)-3-Hydroxytetradecanoyl-[acyl-carrier protein] <=> trans-Tetradec-2-enoyl-[acp]. (3R)-3-Hydroxytetradecanoyl-[acyl-carrier protein] <=> trans-Tetradec-2-enoyl-[acp] + H2O (R04568, EC 4.2.1.59). Catalysed by 3-hydroxyacyl-[acyl-carrier-protein] dehydratase: fabZ.
(24) trans-Tetradec-2-enoyl-[acp] <=> Tetradecanoyl-[acp]. Tetradecanoyl-[acp] + NAD+ <=> trans-Tetradec-2-enoyl-[acp] + NADH + H+ (R04966, EC 1.3.1.9). Catalysed by enoyl-[acyl-carrier protein] reductase I: fabI. Alternatively: Tetradecanoyl-[acp] + NADP+ <=> trans-Tetradec-2-enoyl-[acp] + NADPH + H+ (R04967, EC 1.3.1.10). Catalysed by enoyl-[acyl-carrier protein] reductase I: fabI.
(25) Tetradecanoyl-[acp] + Malonyl-[acyl-carrier protein] => 3-Oxohexadecanoyl-[acp]. Tetradecanoyl-[acp] + Malonyl-[acyl-carrier protein] <=> 3-Oxohexadecanoyl-[acp] + CO2 + Acyl-carrier protein (R04968, EC 2.3.1.179, 2.3.1.41). Catalysed by 3-oxoacyl-[acyl-carrier-protein] synthase I: P0M04_21395; 3-oxoacyl-[acyl-carrier-protein] synthase II: fabF, P0M04_21410, P0M04_31615.
(26) 3-Oxohexadecanoyl-[acp] <=> (3R)-3-Hydroxypalmitoyl-[acyl-carrier protein]. (3R)-3-Hydroxypalmitoyl-[acyl-carrier protein] + NADP+ <=> 3-Oxohexadecanoyl-[acp] + NADPH + H+ (R04543, EC 1.1.1.100). Catalysed by 3-oxoacyl-[acyl-carrier protein] reductase: P0M04_17915, fabG, P0M04_28790, P0M04_29130.
(27) (3R)-3-Hydroxypalmitoyl-[acyl-carrier protein] <=> trans-Hexadec-2-enoyl-[acp]. (3R)-3-Hydroxypalmitoyl-[acyl-carrier protein] <=> trans-Hexadec-2-enoyl-[acp] + H2O (R04544, EC 4.2.1.59). Catalysed by 3-hydroxyacyl-[acyl-carrier-protein] dehydratase: fabZ.
(28) trans-Hexadec-2-enoyl-[acp] <=> Hexadecanoyl-[acp]. Hexadecanoyl-[acp] + NAD+ <=> trans-Hexadec-2-enoyl-[acp] + NADH + H+ (R04969, EC 1.3.1.9). Catalysed by enoyl-[acyl-carrier protein] reductase I: fabI. Alternatively: Hexadecanoyl-[acp] + NADP+ <=> trans-Hexadec-2-enoyl-[acp] + NADPH + H+ (R04970, EC 1.3.1.10). Catalysed by enoyl-[acyl-carrier protein] reductase I: fabI.

Fatty acid biosynthesis, initiation (module M00082, complete in this genome):
(1) Acetyl-CoA <=> Malonyl-CoA. ATP + Acetyl-CoA + HCO3- <=> ADP + Orthophosphate + Malonyl-CoA (R00742, EC 6.4.1.2). Catalysed by acetyl-CoA carboxylase, biotin carboxylase subunit: accC (P0M04_12805); acetyl-CoA carboxylase carboxyl transferase subunit alpha: P0M04_30765; acetyl-CoA carboxylase carboxyl transferase subunit beta: accD (P0M04_16690); acetyl-CoA carboxylase biotin carboxyl carrier protein: accB (P0M04_12810).
(2) Malonyl-CoA => Malonyl-[acyl-carrier protein]. Malonyl-CoA + Acyl-carrier protein <=> CoA + Malonyl-[acyl-carrier protein] (R01626, EC 2.3.1.39). Catalysed by [acyl-carrier-protein] S-malonyltransferase: fabD (P0M04_19155).
(3) From the substrate of step 1: Acetyl-CoA => Acetyl-[acyl-carrier protein]. Reaction R01624. No gene is listed for this step.
(4) Acetyl-[acyl-carrier protein] + Malonyl-[acyl-carrier protein] => Acetoacetyl-[acp]. Reaction R04355 (P0M04_21395, fabF, P0M04_21410, P0M04_31615), as in step 1 of module M00083.
Alternative to steps 3-4: Acetyl-CoA + Malonyl-[acyl-carrier protein] => Acetoacetyl-[acp]. Acetyl-CoA + Malonyl-[acyl-carrier protein] <=> Acetoacetyl-[acp] + CoA + CO2 (R10707, EC 2.3.1.180). Catalysed by 3-oxoacyl-[acyl-carrier-protein] synthase III: P0M04_19150.

Further reactions:
Hexadecanoic acid => Palmitoyl-CoA. ATP + Hexadecanoic acid + CoA <=> AMP + Palmitoyl-CoA + Diphosphate (R01280, EC 6.2.1.3). Catalysed by long-chain-fatty-acid---CoA ligase: P0M04_10755, P0M04_10760, P0M04_20900.
Acyl-[acyl-carrier protein] + Malonyl-[acyl-carrier protein] => 3-Oxoacyl-[acyl-carrier protein]. Acyl-[acyl-carrier protein] + Malonyl-[acyl-carrier protein] <=> 3-Oxoacyl-[acyl-carrier protein] + CO2 + Acyl-carrier protein (R02768, EC 2.3.1.179, 2.3.1.41). Catalysed by 3-oxoacyl-[acyl-carrier-protein] synthase I: P0M04_21395; 3-oxoacyl-[acyl-carrier-protein] synthase II: fabF, P0M04_21410, P0M04_31615.
3-Oxoacyl-[acyl-carrier protein] <=> (3R)-3-Hydroxyacyl-[acyl-carrier protein]. (3R)-3-Hydroxyacyl-[acyl-carrier protein] + NADP+ <=> 3-Oxoacyl-[acyl-carrier protein] + NADPH + H+ (R02767, EC 1.1.1.100). Catalysed by 3-oxoacyl-[acyl-carrier protein] reductase: P0M04_17915, fabG, P0M04_28790, P0M04_29130.
(3R)-3-Hydroxyacyl-[acyl-carrier protein] <=> trans-2,3-Dehydroacyl-[acyl-carrier protein]. (3R)-3-Hydroxyacyl-[acyl-carrier protein] <=> trans-2,3-Dehydroacyl-[acyl-carrier protein] + H2O (R10208, EC 4.2.1.59). Catalysed by 3-hydroxyacyl-[acyl-carrier-protein] dehydratase: fabZ.
trans-2,3-Dehydroacyl-[acyl-carrier protein] <=> Acyl-[acyl-carrier protein]. Acyl-[acyl-carrier protein] + NAD+ <=> trans-2,3-Dehydroacyl-[acyl-carrier protein] + NADH + H+ (R01403, EC 1.3.1.9). Catalysed by enoyl-[acyl-carrier protein] reductase I: fabI.
trans-2,3-Dehydroacyl-[acyl-carrier protein] <=> Acyl-[acyl-carrier protein]. Acyl-[acyl-carrier protein] + NADP+ <=> trans-2,3-Dehydroacyl-[acyl-carrier protein] + NADPH + H+ (R01404, EC 1.3.1.10). Catalysed by enoyl-[acyl-carrier protein] reductase I: fabI.
Hexadecanoyl-[acp] + Malonyl-[acyl-carrier protein] => 3-Oxostearoyl-[acp]. Hexadecanoyl-[acp] + Malonyl-[acyl-carrier protein] <=> 3-Oxostearoyl-[acp] + Acyl-carrier protein + CO2 (R07762, EC 2.3.1.179, 2.3.1.41). Catalysed by 3-oxoacyl-[acyl-carrier-protein] synthase I: P0M04_21395; 3-oxoacyl-[acyl-carrier-protein] synthase II: fabF, P0M04_21410, P0M04_31615.
3-Oxostearoyl-[acp] <=> (3R)-3-Hydroxyoctadecanoyl-[acyl-carrier protein]. 3-Oxostearoyl-[acp] + NADPH + H+ <=> (3R)-3-Hydroxyoctadecanoyl-[acyl-carrier protein] + NADP+ (R07763, EC 1.1.1.100). Catalysed by 3-oxoacyl-[acyl-carrier protein] reductase: P0M04_17915, fabG, P0M04_28790, P0M04_29130.
(3R)-3-Hydroxyoctadecanoyl-[acyl-carrier protein] <=> (2E)-Octadecenoyl-[acp]. (3R)-3-Hydroxyoctadecanoyl-[acyl-carrier protein] <=> (2E)-Octadecenoyl-[acp] + H2O (R07764, EC 2.3.1.-, 4.2.1.-). Catalysed by 3-hydroxyacyl-[acyl-carrier-protein] dehydratase: fabZ.
(2E)-Octadecenoyl-[acp] <=> Octadecanoyl-[acyl-carrier protein]. (2E)-Octadecenoyl-[acp] + NADH + H+ <=> Octadecanoyl-[acyl-carrier protein] + NAD+ (R07765, EC 1.3.1.9). Catalysed by enoyl-[acyl-carrier protein] reductase I: fabI.
Long-chain fatty acid => Long-chain acyl-CoA. ATP + Long-chain fatty acid + CoA <=> AMP + Diphosphate + Long-chain acyl-CoA (R00390, EC 6.2.1.3). Catalysed by long-chain-fatty-acid---CoA ligase: P0M04_10755, P0M04_10760, P0M04_20900.

Other genes on the map:
acpP (P0M04_19165): acyl carrier protein [K02078]
P0M04_21335: phosphopantetheine-binding protein [K02078]
P0M04_21340: acyl carrier protein [K02078]
P0M04_31605: phosphopantetheine-binding protein [K02078]

Modules complete in this genome:
beta-Oxidation, acyl-CoA synthesis (M00086)
Fatty acid biosynthesis, initiation (M00082)
Fatty acid biosynthesis, elongation (M00083)
